Organism: Ostreococcus lucimarinus
Source: MapMan bin assignment (Mercator4 X4, Ensembl Plants 39)

CDP-diacylglycerol synthase (2):
OSTLU_32481, OSTLU_37424

Phosphatidylglycerophosphate synthase (1):
OSTLU_39077

Phosphatidylglycerophosphate phosphatase (1):
OSTLU_5256

MapMan bin: Lipid metabolism > glycerolipid synthesis > phosphatidylglycerol
Identifier: 5.2.5
Parent bin: Lipid metabolism > glycerolipid synthesis
Child terms with annotated genes: Lipid metabolism > glycerolipid synthesis > phosphatidylglycerol > CDP-diacylglycerol synthase (2); Lipid metabolism > glycerolipid synthesis > phosphatidylglycerol > phosphatidylglycerophosphate synthase (1); Lipid metabolism > glycerolipid synthesis > phosphatidylglycerol > phosphatidylglycerophosphate phosphatase (1)
